GMP biosynthesis via salvage pathway in Enterococcus canintestini

Class: Purine metabolism. Proteins placed by automatic annotation (unreviewed entries).

Sub-pathway: GMP from guanine
Step 1 of 1: hypoxanthine phosphoribosyltransferase (EC 2.4.2.8). Genes: AKL21_03070 (A0A267HSV5)
  IMP + diphosphate = hypoxanthine + 5-phospho-alpha-D-ribose 1-diphosphate [RHEA:17973]
  GMP + diphosphate = guanine + 5-phospho-alpha-D-ribose 1-diphosphate [RHEA:25424]
